Organism: Populus trichocarpa
Source: MapMan bin assignment (PLAZA 5.0)

Genes assigned to this bin (5):
LOC18104509 LOC7455914 LOC7470219 LOC7491346 LOC7494597

MapMan bin: Protein homeostasis > autophagy > phagophore expansion > ATG8-binding cargo receptor activities > cargo receptor protein (ATI3)
Identifier: 19.3.3.1.3
Parent bin: Protein homeostasis > autophagy > phagophore expansion > ATG8-binding cargo receptor activities
